MapMan bin: Cell cycle organisation > organellar DNA replication > single-stranded DNA (ssDNA) maintenance > ssDNA-binding protein (SSB)
Species: Durio zibethinus
Database: MapMan bin assignment (PLAZA 5.0)
Identifier: 13.5.5.1
Parent bin: Cell cycle organisation > organellar DNA replication > single-stranded DNA (ssDNA) maintenance

Genes assigned to this bin (2):
- Duzib128G0923
- Duzib205G0631
